Pathway: Platinum drug resistance - Microtus oregoni (creeping vole)
KEGG pathway morg01524
Organism: Microtus oregoni (creeping vole) (Eukaryotes > Animals > Mammals > Rodents)
The steps and any description are KEGG's general ones. This genome's genes are matched to them by orthology.
Class: Human Diseases > Drug resistance: antineoplastic

[Interactions and regulation (reference wiring, genes placed by orthology)]
  Cdkn2b inhibits Mdm2.
  Mdm2 inhibits Tp53.
  Tp53 induces expression of Fas, Bax, Bak1, Pmaip1 and Bbc3 (this link is lost in the disease state).
  Faslg activates Fas.
  Fas activates Fadd.
  Fadd activates 121444834 [CASP8]/121458619 [CASP8].
  121444834 [CASP8]/121458619 [CASP8] activates Casp3 and Bid.
  121444834 [CASP8]/121458619 [CASP8] activates Tp53 by phosphorylation.
  121442379 [ERBB2]/121456320 [ERBB2] activates Pik3ca group (Pik3ca, Pik3cb, Pik3r1, Pik3r2, 121441780 [PIK3CA_B_D], 121448116 [PIK3CA_B_D], 121448002 [PIK3R1_2_3]).
  121442379 [ERBB2]/121456320 [ERBB2] indirectly activates Mapk3/Mapk1.
  Pik3ca group activates Pdpk1.
  Pdpk1 activates Akt1/Akt3/Akt2.
  Akt1/Akt3/Akt2 activates Cdkn1a by phosphorylation.
  Akt1/Akt3/Akt2 inhibits Bad and Casp9 by phosphorylation.
  Akt1/Akt3/Akt2 indirectly activates Xiap group (Xiap, Birc5, 121451487 [BIRC2_3], 121451815 [BIRC2_3]).
  Xiap group inhibits Casp3 and Casp9.
  Casp9 activates Casp3.
  Cdkn1a inhibits Casp3 and Map3k5.
  Bad inhibits Bcl2l1 and Bcl2.
  Bcl2 inhibits Bax and Bak1.
  Bcl2l1 inhibits Bax and Bak1.
  Mapk3/Mapk1 inhibits Bad by phosphorylation.
  121434736 [CYC] group (121434736 [CYC], 121435586 [CYC], 121439072 [CYC], 121439303 [CYC], 121439899 [CYC], 121446193 [CYC], 121454900 [CYC], 121455103 [CYC], 121455788 [CYC], 121463471 [CYC]) binds Apaf1.
  The complex of Apaf1 + 121434736 [CYC] group activates Casp9.
  Pmaip1 inhibits Bcl2l1 and Bcl2.
  Bbc3 inhibits Bcl2l1 and Bcl2.

[Genes]
  121437837: glutathione S-transferase [K00799; EC 2.5.1.18]
  121437838: glutathione S-transferase [K00799; EC 2.5.1.18]
  121437849: glutathione S-transferase [K00799; EC 2.5.1.18]
  121437851: glutathione S-transferase [K00799; EC 2.5.1.18]
  121437862: glutathione S-transferase [K00799; EC 2.5.1.18]
  121437864: glutathione S-transferase [K00799; EC 2.5.1.18]
  121437865: glutathione S-transferase [K00799; EC 2.5.1.18]
  121437869: glutathione S-transferase [K00799; EC 2.5.1.18]
  121437892: glutathione S-transferase [K00799; EC 2.5.1.18]
  121437991: glutathione S-transferase [K00799; EC 2.5.1.18]
  121437992: glutathione S-transferase [K00799; EC 2.5.1.18]
  Mgst1 (121438021): microsomal glutathione S-transferase 1 [K00799; EC 2.5.1.18]
  121440061: glutathione S-transferase [K00799; EC 2.5.1.18]
  121445615: glutathione S-transferase [K00799; EC 2.5.1.18]
  121445621: glutathione S-transferase [K00799; EC 2.5.1.18]
  121445622: glutathione S-transferase [K00799; EC 2.5.1.18]
  121446269: glutathione S-transferase [K00799; EC 2.5.1.18]
  121446276: glutathione S-transferase [K00799; EC 2.5.1.18]
  121446284: glutathione S-transferase [K00799; EC 2.5.1.18]
  121446286: glutathione S-transferase [K00799; EC 2.5.1.18]
  121446771: glutathione S-transferase [K00799; EC 2.5.1.18]
  121448764: glutathione S-transferase [K00799; EC 2.5.1.18]
  121448897: glutathione S-transferase [K00799; EC 2.5.1.18]
  121449022: glutathione S-transferase [K00799; EC 2.5.1.18]
  121449108: glutathione S-transferase [K00799; EC 2.5.1.18]
  121449179: glutathione S-transferase [K00799; EC 2.5.1.18]
  121449253: glutathione S-transferase [K00799; EC 2.5.1.18]
  121449564: glutathione S-transferase [K00799; EC 2.5.1.18]
  121450740: glutathione S-transferase [K00799; EC 2.5.1.18]
  121450779: glutathione S-transferase [K00799; EC 2.5.1.18]
  121450871: glutathione S-transferase [K00799; EC 2.5.1.18]
  121451054: glutathione S-transferase [K00799; EC 2.5.1.18]
  121452882: glutathione S-transferase [K00799; EC 2.5.1.18]
  Mgst2 (121452929): microsomal glutathione S-transferase 2 [K00799; EC 2.5.1.18]
  121454117: glutathione S-transferase [K00799; EC 2.5.1.18]
  Gsto1 (121454276): glutathione S-transferase omega-1 [K00799; EC 2.5.1.18]
  121454595: glutathione S-transferase [K00799; EC 2.5.1.18]
  Mgst3 (121455456): microsomal glutathione S-transferase 3 [K00799; EC 2.5.1.18]
  121466001: glutathione S-transferase [K00799; EC 2.5.1.18]
  121466002: glutathione S-transferase [K00799; EC 2.5.1.18]
  121466003: glutathione S-transferase [K00799; EC 2.5.1.18]
  121466058: glutathione S-transferase [K00799; EC 2.5.1.18]
  121466059: glutathione S-transferase [K00799; EC 2.5.1.18]
  121466100: glutathione S-transferase [K00799; EC 2.5.1.18]
  121466106: glutathione S-transferase [K00799; EC 2.5.1.18]
  121466110: glutathione S-transferase [K00799; EC 2.5.1.18]
  121466123: glutathione S-transferase [K00799; EC 2.5.1.18]
  121466126: glutathione S-transferase [K00799; EC 2.5.1.18]
  121441780: phosphatidylinositol 4,5-bisphosphate 3-kinase catalytic subunit delta isoform-like [K00922; EC 2.7.1.153]
  121448116: phosphatidylinositol 4,5-bisphosphate 3-kinase catalytic subunit delta isoform isoform X1 [K00922; EC 2.7.1.153]
  Pik3ca (121453059): phosphatidylinositol 4,5-bisphosphate 3-kinase catalytic subunit alpha isoform [K00922; EC 2.7.1.153]
  Pik3cb (121464321): phosphatidylinositol 4,5-bisphosphate 3-kinase catalytic subunit beta isoform isoform X1 [K00922; EC 2.7.1.153]
  Apaf1 (121462949): apoptotic protease-activating factor 1 [K02084]
  Bad (121454562): bcl2-associated agonist of cell death isoform X1 [K02158]
  Bax (121449799): apoptosis regulator BAX isoform X1 [K02159]
  Bcl2 (121445969): apoptosis regulator Bcl-2 [K02161]
  Casp3 (121433874): caspase-3 [K02187; EC 3.4.22.56]
  Rev3l (121449557): DNA polymerase zeta [K02350; EC 2.7.7.7]
  Fadd (121457709): FAS-associated death domain protein [K02373]
  121448002: phosphatidylinositol 3-kinase regulatory subunit gamma isoform X1 [K02649]
  Pik3r1 (121455952): phosphatidylinositol 3-kinase regulatory subunit alpha isoform X1 [K02649]
  Pik3r2 (121462841): phosphatidylinositol 3-kinase regulatory subunit beta [K02649]
  Top2a (121442479): DNA topoisomerase II [K03164; EC 5.6.2.2]
  Top2b (121455292): DNA topoisomerase II [K03164; EC 5.6.2.2]
  121456855: DNA topoisomerase II [K03164; EC 5.6.2.2]
  Polh (121451082): DNA polymerase eta [K03509; EC 2.7.7.7]
  Mapk3 (121458143): mitogen-activated protein kinase 3 [K04371; EC 2.7.11.24]
  Mapk1 (121464725): mitogen-activated protein kinase 1 [K04371; EC 2.7.11.24]
  Faslg (121455415): tumor necrosis factor ligand superfamily member 6 [K04389]
  Fas (121454281): tumor necrosis factor receptor superfamily member 6 [K04390]
  121444834: caspase-8-like [K04398; EC 3.4.22.61]
  121458619: caspase-8-like [K04398; EC 3.4.22.61]
  Casp9 (121448746): caspase-9 isoform X1 [K04399; EC 3.4.22.62]
  Map3k5 (121449186): mitogen-activated protein kinase kinase kinase 5 [K04426; EC 2.7.11.25]
  Tp53 (121456449): cellular tumor antigen p53 isoform X1 [K04451]
  Akt1 (121434429): RAC-alpha serine/threonine-protein kinase [K04456; EC 2.7.11.1]
  Akt3 (121435875): RAC-gamma serine/threonine-protein kinase isoform X1 [K04456; EC 2.7.11.1]
  Akt2 (121449224): RAC-beta serine/threonine-protein kinase isoform X1 [K04456; EC 2.7.11.1]
  Bcl2l1 (121460139): bcl-2-like protein 1 [K04570]
  Xiap (121439471): E3 ubiquitin-protein ligase XIAP [K04725; EC 2.3.2.27]
  Bid (121443582): BH3 interacting domain death agonist [K04726]
  121442379: receptor tyrosine-protein kinase erbB-2 isoform X1 [K05083; EC 2.7.10.1]
  121456320: receptor tyrosine-protein kinase erbB-2 isoform X1 [K05083; EC 2.7.10.1]
  Abcc2 (121454524): ATP-binding cassette, subfamily C (CFTR/MRP), member 2 [K05666]
  Pdpk1 (121463628): 3-phosphoinositide-dependent protein kinase 1 [K06276; EC 2.7.11.1]
  Cdkn2b (121448689): cyclin-dependent kinase 4 inhibitor B isoform X1 [K06621]
  Cdkn1a (121435589): cyclin-dependent kinase inhibitor 1 [K06625]
  Mdm2 (121460179): E3 ubiquitin-protein ligase Mdm2 [K06643; EC 2.3.2.27]
  Birc5 (121436269): baculoviral IAP repeat-containing protein 5 [K08731]
  Mlh1 (121464288): DNA mismatch repair protein MLH1 [K08734]
  Msh2 (121432904): DNA mismatch repair protein MSH2 [K08735]
  Msh3 (121455740): DNA mismatch repair protein MSH3 [K08736]
  Msh6 (121432788): DNA mismatch repair protein MSH6 [K08737]
  121434736: cytochrome c, somatic [K08738]
  121435586: cytochrome c, somatic-like [K08738]
  121439072: cytochrome c, testis-specific [K08738]
  121439303: cytochrome c, testis-specific [K08738]
  121439899: cytochrome c, somatic [K08738]
  121446193: cytochrome c, somatic-like [K08738]
  121454900: cytochrome c, somatic-like [K08738]
  121455103: cytochrome c, somatic [K08738]
  121455788: cytochrome c, somatic-like [K08738]
  121463471: cytochrome c, somatic-like [K08738]
  Pmaip1 (121438816): phorbol-12-myristate-13-acetate-induced protein 1 [K10131]
  Bbc3 (121449455): bcl-2-binding component 3 isoform X1 [K10132]
  Brca1 (121442452): breast cancer type 1 susceptibility protein isoform X1 [K10605; EC 2.3.2.27]
  Xpa (121458283): DNA-repair protein complementing XP-A cells [K10847]
  Ercc1 (121449310): DNA excision repair protein ERCC-1 [K10849]
  Bak1 (121435620): bcl-2 homologous antagonist/killer [K14021]
  Slc31a1 (121433834): solute carrier family 31 (copper transporter), member 1 [K14686]
  121451487: baculoviral IAP repeat-containing protein 2/3 [K16060]
  121451815: baculoviral IAP repeat-containing protein 2/3 [K16060]
  121436401: glutathione S-transferase P [K23790; EC 2.5.1.18]
  121441244: glutathione S-transferase P [K23790; EC 2.5.1.18]
  121441256: glutathione S-transferase P [K23790; EC 2.5.1.18]
  121441261: glutathione S-transferase P [K23790; EC 2.5.1.18]
  121441267: glutathione S-transferase P [K23790; EC 2.5.1.18]
  121441288: glutathione S-transferase P [K23790; EC 2.5.1.18]
  121441302: glutathione S-transferase P [K23790; EC 2.5.1.18]
  121441304: glutathione S-transferase P [K23790; EC 2.5.1.18]
  121441538: glutathione S-transferase P [K23790; EC 2.5.1.18]
  121441597: glutathione S-transferase P [K23790; EC 2.5.1.18]
  121444537: glutathione S-transferase P [K23790; EC 2.5.1.18]
  121449222: glutathione S-transferase P [K23790; EC 2.5.1.18]
  121449559: glutathione S-transferase P [K23790; EC 2.5.1.18]
  121450805: glutathione S-transferase P [K23790; EC 2.5.1.18]
  121452712: glutathione S-transferase P [K23790; EC 2.5.1.18]
  121453635: glutathione S-transferase P [K23790; EC 2.5.1.18]
  121454159: glutathione S-transferase P [K23790; EC 2.5.1.18]
  121454468: glutathione S-transferase P [K23790; EC 2.5.1.18]
  121455227: glutathione S-transferase P [K23790; EC 2.5.1.18]
  121458543: glutathione S-transferase P [K23790; EC 2.5.1.18]
  121459291: glutathione S-transferase P [K23790; EC 2.5.1.18]
  121463946: glutathione S-transferase P [K23790; EC 2.5.1.18]
  121464850: glutathione S-transferase P [K23790; EC 2.5.1.18]
  121465360: glutathione S-transferase P [K23790; EC 2.5.1.18]
  121465383: glutathione S-transferase P [K23790; EC 2.5.1.18]
